Organism: Hornefia butyriciproducens. Proteins placed by automatic annotation (unreviewed entries).

Sub-pathway: isopentenyl diphosphate from 1-deoxy-D-xylulose 5-phosphate
Step 1 of 6: 1-deoxy-D-xylulose-5-phosphate reductoisomerase (EC 1.1.1.267). Genes: dxr (FYJ64_00425, A0A6L5Y1V1)
  2-C-methyl-D-erythritol 4-phosphate + NADP(+) = 1-deoxy-D-xylulose 5-phosphate + NADPH + H(+) [RHEA:13717]
Step 3 of 6: 4-(cytidine 5'-diphospho)-2-C-methyl-D-erythritol kinase (EC 2.7.1.148). Genes: ispE (FYJ64_09705, A0A6L5Y727)
  4-CDP-2-C-methyl-D-erythritol + ATP = 4-CDP-2-C-methyl-D-erythritol 2-phosphate + ADP + H(+) [RHEA:18437]
Step 4 of 6: 2-C-methyl-D-erythritol 2,4-cyclodiphosphate synthase (EC 4.6.1.12). Genes: ispF (FYJ64_03440, A0A6L5Y421)
  4-CDP-2-C-methyl-D-erythritol 2-phosphate = 2-C-methyl-D-erythritol 2,4-cyclic diphosphate + CMP [RHEA:23864]
Step 5 of 6: (E)-4-hydroxy-3-methylbut-2-enyl-diphosphate synthase (flavodoxin) (EC 1.17.7.3). Genes: ispG (FYJ64_00415, A0A6L5Y460)
  (2E)-4-hydroxy-3-methylbut-2-enyl diphosphate + oxidized [flavodoxin] + H2O + 2 H(+) = 2-C-methyl-D-erythritol 2,4-cyclic diphosphate + reduced [flavodoxin] [RHEA:43604]
Step 6 of 6: 4-hydroxy-3-methylbut-2-enyl diphosphate reductase (EC 1.17.7.4). Genes: ispH (FYJ64_07575, A0A6L5Y8E3)
  dimethylallyl diphosphate + 2 oxidized [2Fe-2S]-[ferredoxin] + H2O = (2E)-4-hydroxy-3-methylbut-2-enyl diphosphate + 2 reduced [2Fe-2S]-[ferredoxin] + 2 H(+) [RHEA:24825]
  isopentenyl diphosphate + 2 oxidized [2Fe-2S]-[ferredoxin] + H2O = (2E)-4-hydroxy-3-methylbut-2-enyl diphosphate + 2 reduced [2Fe-2S]-[ferredoxin] + 2 H(+) [RHEA:24488]

Pathway: isopentenyl diphosphate biosynthesis via DXP pathway (isoprenoid biosynthesis) in Hornefia butyriciproducens.
